One subsystem of KBase model GCF_000010325.1, a genome-scale metabolic model of Nitratiruptor sp. SB155-2: 5 reactions and 7 genes.
The model file names no subsystems; reactions are grouped by the subsystem or pathway that their identifiers have in BiGG, VMH, KEGG or MetaCyc, so a group may be only a fragment of its pathway.

reaction | equation | compartment | EC | gene rule | PMID
D-Fructose 1-phosphate D-glyceraldehyde-3-phosphate-lyase | D-fructose-1-phosphate ⇌ Glycerone-phosphate + D-Glyceraldehyde | cytosol | 4.1.2.13 | NIS_RS03105 | -
D-Mannose 6-phosphate 1,6-phosphomutase | D-mannose-6-phosphate ⇌ D-Mannose1-phosphate | cytosol | 5.4.2.8 | NIS_RS07640 | -
GDP:D-mannose-1-phosphate guanylyltransferase | GDP + D-Mannose1-phosphate ⇌ Phosphate + GDP-mannose | cytosol | 2.7.7.22 | NIS_RS07405 and NIS_RS01045 | -
GDP-mannose 4,6-hydro-lyase (GDP-4-dehydro-6-deoxy-D-mannose-forming) | GDP-mannose → H2O + GDP-4-dehydro-D-rhamnose | cytosol | 4.2.1.47 | NIS_RS07435 and NIS_RS07430 | -
GDP-D-mannose:NAD+ 6-oxidoreductase | H2O + 2 NAD + GDP-mannose ⇌ 2 NADH + 3 H+ + GDP-D-mannuronate | cytosol | 1.1.1.132 | NIS_RS01025 | -

Subsystem: Fructose and mannose metabolism